Betaine biosynthesis via choline pathway in Dongia mobilis

Class: Amine and polyamine biosynthesis. Proteins placed by automatic annotation (unreviewed entries).

Sub-pathway: betaine aldehyde from choline (cytochrome c reductase route)
Step 1 of 1: choline dehydrogenase (EC 1.1.99.1). Genes: A8950_3843 (A0A4R6WIH4)
  choline + A = betaine aldehyde + AH2 [RHEA:17433]

Not placed at a step:
Other members. Genes: betI (A8950_3842, A0A4R6WDF3), betI (A8950_3735, A0A4R6WGZ7)
